Pathway: Purine metabolism - Nitratireductor rhodophyticola
KEGG pathway nrh00230
Organism: Nitratireductor rhodophyticola (Prokaryotes > Bacteria > Alphaproteobacteria > Nitratireductor)
The steps and any description are KEGG's general ones. This genome's genes are matched to them by orthology.
Class: Metabolism > Nucleotide metabolism

## De novo purine biosynthesis, PRPP + glutamine => IMP (module M00048, complete in this genome)
1. 5-Phospho-alpha-D-ribose 1-diphosphate + L-Glutamine => 5-Phosphoribosylamine. 5-Phosphoribosylamine + Diphosphate + L-Glutamate <=> L-Glutamine + 5-Phospho-alpha-D-ribose 1-diphosphate + H2O (R01072, EC 2.4.2.14). Catalysed by amidophosphoribosyltransferase: purF (T8J41_18185).
2. 5-Phosphoribosylamine => 5'-Phosphoribosylglycinamide. ATP + 5-Phosphoribosylamine + Glycine <=> ADP + Orthophosphate + 5'-Phosphoribosylglycinamide (R04144, EC 6.3.4.13). Catalysed by phosphoribosylamine---glycine ligase: purD (T8J41_00050).
3. 5'-Phosphoribosylglycinamide => 5'-Phosphoribosyl-N-formylglycinamide. 10-Formyltetrahydrofolate + 5'-Phosphoribosylglycinamide <=> Tetrahydrofolate + 5'-Phosphoribosyl-N-formylglycinamide (R04325, EC 2.1.2.2). Catalysed by phosphoribosylglycinamide formyltransferase 1: purN (T8J41_17945).
4. 5'-Phosphoribosyl-N-formylglycinamide => 2-(Formamido)-N1-(5'-phosphoribosyl)acetamidine. ATP + 5'-Phosphoribosyl-N-formylglycinamide + L-Glutamine + H2O <=> ADP + Orthophosphate + 2-(Formamido)-N1-(5'-phosphoribosyl)acetamidine + L-Glutamate (R04463, EC 6.3.5.3). Catalysed by phosphoribosylformylglycinamidine synthase subunit PurS: purS (T8J41_17015); phosphoribosylformylglycinamidine synthase subunit PurQ / glutaminase: purQ (T8J41_17025); phosphoribosylformylglycinamidine synthase subunit PurL: purL (T8J41_17050).
5. 2-(Formamido)-N1-(5'-phosphoribosyl)acetamidine => Aminoimidazole ribotide. ATP + 2-(Formamido)-N1-(5'-phosphoribosyl)acetamidine <=> ADP + Orthophosphate + Aminoimidazole ribotide (R04208, EC 6.3.3.1). Catalysed by phosphoribosylformylglycinamidine cyclo-ligase: purM (T8J41_17940).
6. Aminoimidazole ribotide => 5-Carboxyamino-1-(5-phospho-D-ribosyl)imidazole. ATP + Aminoimidazole ribotide + HCO3- <=> ADP + Orthophosphate + 5-Carboxyamino-1-(5-phospho-D-ribosyl)imidazole (R07404, EC 6.3.4.18). Catalysed by 5-(carboxyamino)imidazole ribonucleotide synthase: T8J41_07060.
7. 5-Carboxyamino-1-(5-phospho-D-ribosyl)imidazole <=> 1-(5-Phospho-D-ribosyl)-5-amino-4-imidazolecarboxylate (R07405, EC 5.4.99.18). Catalysed by 5-(carboxyamino)imidazole ribonucleotide mutase: purE (T8J41_07065).
8. 1-(5-Phospho-D-ribosyl)-5-amino-4-imidazolecarboxylate <=> 1-(5'-Phosphoribosyl)-5-amino-4-(N-succinocarboxamide)-imidazole. ATP + 1-(5-Phospho-D-ribosyl)-5-amino-4-imidazolecarboxylate + L-Aspartate <=> ADP + Orthophosphate + 1-(5'-Phosphoribosyl)-5-amino-4-(N-succinocarboxamide)-imidazole (R04591, EC 6.3.2.6). Catalysed by phosphoribosylaminoimidazole-succinocarboxamide synthase: purC (T8J41_17010).
9. 1-(5'-Phosphoribosyl)-5-amino-4-(N-succinocarboxamide)-imidazole <=> 1-(5'-Phosphoribosyl)-5-amino-4-imidazolecarboxamide. 1-(5'-Phosphoribosyl)-5-amino-4-(N-succinocarboxamide)-imidazole <=> Fumarate + 1-(5'-Phosphoribosyl)-5-amino-4-imidazolecarboxamide (R04559, EC 4.3.2.2). Catalysed by adenylosuccinate lyase: purB (T8J41_16980).
10. 1-(5'-Phosphoribosyl)-5-amino-4-imidazolecarboxamide => 1-(5'-Phosphoribosyl)-5-formamido-4-imidazolecarboxamide. 10-Formyltetrahydrofolate + 1-(5'-Phosphoribosyl)-5-amino-4-imidazolecarboxamide <=> Tetrahydrofolate + 1-(5'-Phosphoribosyl)-5-formamido-4-imidazolecarboxamide (R04560, EC 2.1.2.3). Catalysed by phosphoribosylaminoimidazolecarboxamide formyltransferase / IMP cyclohydrolase: purH (T8J41_07355).
11. 1-(5'-Phosphoribosyl)-5-formamido-4-imidazolecarboxamide <=> IMP. IMP + H2O <=> 1-(5'-Phosphoribosyl)-5-formamido-4-imidazolecarboxamide (R01127, EC 3.5.4.10). Catalysed by phosphoribosylaminoimidazolecarboxamide formyltransferase / IMP cyclohydrolase: purH.

## Adenine ribonucleotide degradation, AMP => Urate (module M00958, complete in this genome)
1. AMP => IMP. Reaction R00181. No gene is listed for this step.
2. IMP => Inosine. IMP + H2O <=> Inosine + Orthophosphate (R01126, EC 3.1.3.5). Catalysed by 5'/3'-nucleotidase: surE (T8J41_14215), T8J41_22410; 5'-nucleotidase / UDP-sugar diphosphatase: T8J41_10550.
3. From the substrate of step 1: AMP => Adenosine. AMP + H2O <=> Adenosine + Orthophosphate (R00183, EC 3.1.3.5). Catalysed by 5'/3'-nucleotidase: surE, T8J41_22410; 5'-nucleotidase / UDP-sugar diphosphatase: T8J41_10550.
4. Adenosine => Inosine. Adenosine + H2O <=> Inosine + Ammonia (R01560, EC 3.5.4.4). Catalysed by adenosine deaminase: T8J41_05365; purine-nucleoside/S-methyl-5'-thioadenosine phosphorylase / adenosine deaminase: pgeF (T8J41_11765).
5. Inosine <=> Hypoxanthine. Inosine + Orthophosphate <=> Hypoxanthine + alpha-D-Ribose 1-phosphate (R01863, EC 2.4.2.1). Catalysed by purine-nucleoside phosphorylase: T8J41_00275, T8J41_05345; purine-nucleoside/S-methyl-5'-thioadenosine phosphorylase / adenosine deaminase: pgeF.
6. Hypoxanthine => Xanthine. Hypoxanthine + NAD+ + H2O <=> Xanthine + NADH + H+ (R01768, EC 1.17.1.4). Catalysed by xanthine dehydrogenase small subunit: xdhA (T8J41_10140); xanthine dehydrogenase large subunit: xdhB (T8J41_10145).
7. Xanthine => Urate. Xanthine + NAD+ + H2O <=> Urate + NADH + H+ (R02103, EC 1.17.1.4). Catalysed by xanthine dehydrogenase small subunit: xdhA; xanthine dehydrogenase large subunit: xdhB.

## Guanine ribonucleotide biosynthesis, IMP => GDP,GTP (module M00050, complete in this genome)
1. IMP => Xanthosine 5'-phosphate. IMP + NAD+ + H2O <=> Xanthosine 5'-phosphate + NADH + H+ (R01130, EC 1.1.1.205). Catalysed by IMP dehydrogenase: guaB (T8J41_00675).
2. Xanthosine 5'-phosphate => GMP. ATP + Xanthosine 5'-phosphate + Ammonia <=> AMP + Diphosphate + GMP (R01230, EC 6.3.5.2). Catalysed by GMP synthase (glutamine-hydrolysing): guaA (T8J41_00625), T8J41_08470. Alternatively: ATP + Xanthosine 5'-phosphate + L-Glutamine + H2O <=> AMP + Diphosphate + GMP + L-Glutamate (R01231, EC 6.3.5.2). Catalysed by GMP synthase (glutamine-hydrolysing): guaA, T8J41_08470.
3. GMP <=> GDP. ATP + GMP <=> ADP + GDP (R00332, EC 2.7.4.8). Catalysed by guanylate kinase: gmk (T8J41_18080).
4. GDP <=> GTP. ATP + GDP <=> ADP + GTP (R00330, EC 2.7.4.6). Catalysed by nucleoside-diphosphate kinase: ndk (T8J41_18010).

## Adenine ribonucleotide biosynthesis, IMP => ADP,ATP (module M00049, complete in this genome)
1. IMP => N6-(1,2-Dicarboxyethyl)-AMP. GTP + IMP + L-Aspartate <=> GDP + Orthophosphate + N6-(1,2-Dicarboxyethyl)-AMP (R01135, EC 6.3.4.4). Catalysed by adenylosuccinate synthase: T8J41_07740.
2. N6-(1,2-Dicarboxyethyl)-AMP => AMP. N6-(1,2-Dicarboxyethyl)-AMP <=> Fumarate + AMP (R01083, EC 4.3.2.2). Catalysed by adenylosuccinate lyase: purB.
3. AMP <=> ADP. ATP + AMP <=> 2 ADP (R00127, EC 2.7.4.3). Catalysed by adenylate kinase: T8J41_15370.
4. ADP <=> ATP. ATP + NDP <=> ADP + Nucleoside triphosphate (R00331, EC 2.7.4.6). Catalysed by nucleoside-diphosphate kinase: ndk.

## Guanine ribonucleotide degradation, GMP => Urate (module M00959, complete in this genome)
1. GMP => Guanosine. GMP + H2O <=> Guanosine + Orthophosphate (R01227, EC 3.1.3.5). Catalysed by 5'/3'-nucleotidase: surE, T8J41_22410; 5'-nucleotidase / UDP-sugar diphosphatase: T8J41_10550.
2. Guanosine <=> Guanine. Guanosine + Orthophosphate <=> Guanine + alpha-D-Ribose 1-phosphate (R02147, EC 2.4.2.1). Catalysed by purine-nucleoside phosphorylase: T8J41_00275, T8J41_05345; purine-nucleoside/S-methyl-5'-thioadenosine phosphorylase / adenosine deaminase: pgeF.
3. Guanine => Xanthine. Guanine + H2O <=> Xanthine + Ammonia (R01676, EC 3.5.4.3). Catalysed by guanine deaminase: guaD (T8J41_10175).
4. Xanthine => Urate. Reaction R02103 (xdhA, xdhB), as in step 7 of module M00958.

## Deoxyribonucleotide biosynthesis, ADP/GDP/CDP/UDP => dATP/dGTP/dCTP/dUTP (module M00053, partly present)
1. ADP => dADP. dADP + Thioredoxin disulfide + H2O <=> Thioredoxin + ADP (R02017, EC 1.17.4.1). Catalysed by ribonucleoside-diphosphate reductase alpha chain: T8J41_13460.
2. dADP <=> dATP. ATP + dADP <=> ADP + dATP (R01137, EC 2.7.4.6). Catalysed by nucleoside-diphosphate kinase: ndk.
3. New starting compound: GDP => dGDP. dGDP + Thioredoxin disulfide + H2O <=> GDP + Thioredoxin (R02019, EC 1.17.4.1). Catalysed by ribonucleoside-diphosphate reductase alpha chain: T8J41_13460.
4. dGDP <=> dGTP. ATP + dGDP <=> ADP + dGTP (R01857, EC 2.7.4.6). Catalysed by nucleoside-diphosphate kinase: ndk.
5. New starting compound: CDP => dCDP. dCDP + Thioredoxin disulfide + H2O <=> Thioredoxin + CDP (R02024, EC 1.17.4.1). Catalysed by ribonucleoside-diphosphate reductase alpha chain: T8J41_13460.
6. dCDP => dCTP. ATP + dCDP <=> ADP + dCTP (R02326, EC 2.7.4.6). Catalysed by nucleoside-diphosphate kinase: ndk.
7. New starting compound: UDP => dUDP. dUDP + Thioredoxin disulfide + H2O <=> Thioredoxin + UDP (R02018, EC 1.17.4.1). Catalysed by ribonucleoside-diphosphate reductase alpha chain: T8J41_13460.
8. dUDP => dUTP. ATP + dUDP <=> ADP + dUTP (R02331, EC 2.7.4.6). Catalysed by nucleoside-diphosphate kinase: ndk.

## Purine degradation, xanthine => urea (module M00546, partly present)
1. Xanthine => Urate. Reaction R02103 (xdhA, xdhB), as in step 7 of module M00958.
2. Urate => 5-Hydroxyisourate. Urate + NADH + H+ + Oxygen <=> 5-Hydroxyisourate + NAD+ + H2O (R09514, EC 1.14.13.113). Catalysed by FAD-dependent urate hydroxylase: T8J41_22050.
3. 5-Hydroxyisourate => 5-Hydroxy-2-oxo-4-ureido-2,5-dihydro-1H-imidazole-5-carboxylate. 5-Hydroxyisourate + H2O <=> 5-Hydroxy-2-oxo-4-ureido-2,5-dihydro-1H-imidazole-5-carboxylate (R06601, EC 3.5.2.17). Catalysed by 5-hydroxyisourate hydrolase: uraH (T8J41_10135).
4. 5-Hydroxy-2-oxo-4-ureido-2,5-dihydro-1H-imidazole-5-carboxylate => (S)-Allantoin. Reaction R06604. No gene is listed for this step.
5. (S)-Allantoin <=> Allantoate. (S)-Allantoin + H2O <=> Allantoate (R02425, EC 3.5.2.5). Catalysed by allantoinase: puuE (T8J41_10130).
6. Allantoate <=> Urea. Reaction R02422. No gene is listed for this step.

## Further reactions
D-Ribose 5-phosphate => 5-Phospho-alpha-D-ribose 1-diphosphate. ATP + D-Ribose 5-phosphate <=> AMP + 5-Phospho-alpha-D-ribose 1-diphosphate (R01049, EC 2.7.6.1). Catalysed by ribose-phosphate pyrophosphokinase: T8J41_11750.
1-(5'-Phosphoribosyl)-5-amino-4-imidazolecarboxamide <=> 5-Amino-4-imidazolecarboxyamide. 1-(5'-Phosphoribosyl)-5-amino-4-imidazolecarboxamide + Diphosphate <=> 5-Amino-4-imidazolecarboxyamide + 5-Phospho-alpha-D-ribose 1-diphosphate (R04378, EC 2.4.2.7). Catalysed by adenine phosphoribosyltransferase: T8J41_11705.
AMP => Adenine. AMP + H2O <=> Adenine + D-Ribose 5-phosphate (R00182, EC 3.2.2.4). Catalysed by AMP nucleosidase: T8J41_18560.
Adenine => Hypoxanthine. Adenine + H2O <=> Hypoxanthine + Ammonia (R01244, EC 3.5.4.2). Catalysed by adenine deaminase: T8J41_09820, ade (T8J41_13535).
Hypoxanthine => IMP. IMP + Diphosphate <=> Hypoxanthine + 5-Phospho-alpha-D-ribose 1-diphosphate (R01132, EC 2.4.2.8). Catalysed by hypoxanthine phosphoribosyltransferase: hpt (T8J41_09020).
Adenine <=> Deoxyadenosine. Deoxyadenosine + Orthophosphate <=> Adenine + 2-Deoxy-D-ribose 1-phosphate (R02557, EC 2.4.2.1). Catalysed by purine-nucleoside phosphorylase: T8J41_00275, T8J41_05345.
dAMP <=> dADP. ATP + dAMP <=> ADP + dADP (R01547, EC 2.7.4.3). Catalysed by adenylate kinase: T8J41_15370.
dAMP <=> Deoxyadenosine. dAMP + H2O <=> Deoxyadenosine + Orthophosphate (R02088, EC 3.1.3.5, 3.1.3.89). Catalysed by 5'/3'-nucleotidase: surE, T8J41_22410; 5'-nucleotidase: T8J41_18310; 5'-nucleotidase / UDP-sugar diphosphatase: T8J41_10550.
Deoxyadenosine => Deoxyinosine. Deoxyadenosine + H2O <=> Deoxyinosine + Ammonia (R02556, EC 3.5.4.4). Catalysed by adenosine deaminase: T8J41_05365.
Deoxyinosine <=> Hypoxanthine. Deoxyinosine + Orthophosphate <=> Hypoxanthine + 2-Deoxy-D-ribose 1-phosphate (R02748, EC 2.4.2.1). Catalysed by purine-nucleoside phosphorylase: T8J41_00275, T8J41_05345.
AMP <=> Adenine. AMP + Diphosphate <=> Adenine + 5-Phospho-alpha-D-ribose 1-diphosphate (R00190, EC 2.4.2.7). Catalysed by adenine phosphoribosyltransferase: T8J41_11705.
Adenosine <=> Adenine. Adenosine + Orthophosphate <=> Adenine + alpha-D-Ribose 1-phosphate (R01561, EC 2.4.2.1). Catalysed by purine-nucleoside phosphorylase: T8J41_00275, T8J41_05345; purine-nucleoside/S-methyl-5'-thioadenosine phosphorylase / adenosine deaminase: pgeF.
Xanthine => Xanthosine 5'-phosphate. Xanthosine 5'-phosphate + Diphosphate <=> Xanthine + 5-Phospho-alpha-D-ribose 1-diphosphate (R02142, EC 2.4.2.22, 2.4.2.8). Catalysed by hypoxanthine phosphoribosyltransferase: hpt; xanthine phosphoribosyltransferase: gpt (T8J41_13480).
Xanthosine 5'-phosphate => Xanthosine. Xanthosine 5'-phosphate + H2O <=> Xanthosine + Orthophosphate (R02719, EC 3.1.3.5). Catalysed by 5'/3'-nucleotidase: surE, T8J41_22410; 5'-nucleotidase / UDP-sugar diphosphatase: T8J41_10550.
Xanthosine <=> Xanthine. Xanthosine + Orthophosphate <=> Xanthine + alpha-D-Ribose 1-phosphate (R02297, EC 2.4.2.1). Catalysed by purine-nucleoside phosphorylase: T8J41_00275, T8J41_05345.
(S)-Allantoin <=> (R)(-)-Allantoin (R03925, EC 5.1.99.3). Catalysed by allantoin racemase: T8J41_09240.
Allantoate => (S)-Ureidoglycine. Allantoate + H2O <=> (S)-Ureidoglycine + Ammonia + CO2 (R02423, EC 3.5.3.9). Catalysed by allantoate deiminase: T8J41_16515.
(S)-Ureidoglycine => (S)-Ureidoglycolate. (S)-Ureidoglycine + H2O <=> (S)-Ureidoglycolate + Ammonia (R05554, EC 3.5.3.26). Catalysed by (S)-ureidoglycine aminohydrolase: T8J41_10125.
(S)-Ureidoglycolate <=> Urea + Glyoxylate. (S)-Ureidoglycolate <=> Glyoxylate + Urea (R00776, EC 4.3.2.3). Catalysed by ureidoglycolate lyase: T8J41_10120.
ATP => AMP. ATP + H2O <=> AMP + Diphosphate (R00087, EC 3.6.1.9). Catalysed by nucleoside triphosphate diphosphatase: mazG (T8J41_16030).
ATP => 3',5'-Cyclic AMP. ATP <=> 3',5'-Cyclic AMP + Diphosphate (R00089, EC 4.6.1.1). Catalysed by adenylate cyclase: T8J41_05210.
3',5'-Cyclic AMP => AMP. 3',5'-Cyclic AMP + H2O <=> AMP (R00191, EC 3.1.4.53). Catalysed by 3',5'-cyclic-AMP phosphodiesterase: T8J41_04850, T8J41_22295.
Guanine => GMP. GMP + Diphosphate <=> Guanine + 5-Phospho-alpha-D-ribose 1-diphosphate (R01229, EC 2.4.2.22, 2.4.2.8). Catalysed by hypoxanthine phosphoribosyltransferase: hpt; xanthine phosphoribosyltransferase: gpt.
dGTP => dGMP. dGTP + H2O <=> dGMP + Diphosphate (R01855, EC 3.6.1.-). Catalysed by XTP/dITP diphosphohydrolase: rdgB (T8J41_03720).
dGMP <=> Deoxyguanosine. dGMP + H2O <=> Deoxyguanosine + Orthophosphate (R01968, EC 3.1.3.5, 3.1.3.89). Catalysed by 5'/3'-nucleotidase: surE, T8J41_22410; 5'-nucleotidase: T8J41_18310; 5'-nucleotidase / UDP-sugar diphosphatase: T8J41_10550.
dGMP <=> dGDP. ATP + dGMP <=> ADP + dGDP (R02090, EC 2.7.4.8). Catalysed by guanylate kinase: gmk.
N6-Succino-2-amino-2'-deoxyadenylate => dZMP. N6-Succino-2-amino-2'-deoxyadenylate <=> dZMP + Fumarate (R12851, EC 4.3.2.2). Catalysed by adenylosuccinate lyase: purB.
dZMP => dZDP. dZMP + ATP <=> dZDP + ADP (R12852, EC 2.7.4.8). Catalysed by guanylate kinase: gmk.
dZDP => dZTP. dZDP + ATP <=> dZTP + ADP (R12853, EC 2.7.4.6). Catalysed by nucleoside-diphosphate kinase: ndk.
Deoxyguanosine <=> Guanine. Deoxyguanosine + Orthophosphate <=> Guanine + 2-Deoxy-D-ribose 1-phosphate (R01969, EC 2.4.2.1). Catalysed by purine-nucleoside phosphorylase: T8J41_00275, T8J41_05345.
dGTP => Deoxyguanosine. dGTP + H2O <=> Deoxyguanosine + Triphosphate (R01856, EC 3.1.5.1). Catalysed by dGTPase: T8J41_14160.
GTP => GMP. GTP + H2O <=> GMP + Diphosphate (R00426, EC 3.6.1.9). Catalysed by nucleoside triphosphate diphosphatase: mazG.
GTP => Guanosine 3'-diphosphate 5'-triphosphate. ATP + GTP <=> AMP + Guanosine 3'-diphosphate 5'-triphosphate (R00429, EC 2.7.6.5). Catalysed by GTP diphosphokinase / guanosine-3',5'-bis(diphosphate) 3'-diphosphatase: T8J41_18385.
Guanosine 3'-diphosphate 5'-triphosphate <=> Guanosine 3',5'-bis(diphosphate). Guanosine 3'-diphosphate 5'-triphosphate + H2O <=> Guanosine 3',5'-bis(diphosphate) + Orthophosphate (R03409, EC 3.6.1.11, 3.6.1.40). Catalysed by exopolyphosphatase / guanosine-5'-triphosphate,3'-diphosphate pyrophosphatase: T8J41_00690, ppx (T8J41_17790).
Guanosine 3',5'-bis(diphosphate) <=> GDP. Guanosine 3',5'-bis(diphosphate) + H2O <=> GDP + Diphosphate (R00336, EC 3.1.7.2). Catalysed by GTP diphosphokinase / guanosine-3',5'-bis(diphosphate) 3'-diphosphatase: T8J41_18385.
GTP => 3',5'-Cyclic GMP. GTP <=> 3',5'-Cyclic GMP + Diphosphate (R00434, EC 4.6.1.1). Catalysed by adenylate cyclase: T8J41_05210.
IDP <=> ITP. ATP + IDP <=> ADP + ITP (R00722, EC 2.7.4.6). Catalysed by nucleoside-diphosphate kinase: ndk.
ITP => IMP. ITP + H2O <=> IMP + Diphosphate (R00720, EC 3.6.1.66). Catalysed by XTP/dITP diphosphohydrolase: rdgB; nucleoside triphosphate diphosphatase: mazG.
alpha-D-Ribose 1-phosphate <=> D-Ribose 5-phosphate (R01057, EC 5.4.2.2, 5.4.2.7). Catalysed by phosphopentomutase: T8J41_03090; phosphomannomutase / phosphoglucomutase: T8J41_19085.
XTP => Xanthosine 5'-phosphate. XTP + H2O <=> Xanthosine 5'-phosphate + Diphosphate (R02720, EC 3.6.1.66). Catalysed by XTP/dITP diphosphohydrolase: rdgB.
dIDP <=> dITP. ATP + dIDP <=> ADP + dITP (R03530, EC 2.7.4.6). Catalysed by nucleoside-diphosphate kinase: ndk.
dITP => 2'-Deoxyinosine 5'-phosphate. dITP + H2O <=> 2'-Deoxyinosine 5'-phosphate + Diphosphate (R03531, EC 3.6.1.66). Catalysed by XTP/dITP diphosphohydrolase: rdgB.
2',3'-Cyclic AMP => 3'-AMP. 2',3'-Cyclic AMP + H2O <=> 3'-AMP (R03537, EC 3.1.4.16). Catalysed by 2',3'-cyclic-nucleotide 2'-phosphodiesterase / 3'-nucleotidase: T8J41_13615; 2',3'-cyclic-nucleotide 2'-phosphodiesterase: T8J41_08500.
3'-AMP => Adenosine. 3'-AMP + H2O <=> Adenosine + Orthophosphate (R01562, EC 3.1.3.6). Catalysed by 2',3'-cyclic-nucleotide 2'-phosphodiesterase / 3'-nucleotidase: T8J41_13615; 5'/3'-nucleotidase: surE, T8J41_22410.
2',3'-Cyclic GMP => Guanosine 3'-phosphate. 2',3'-Cyclic GMP + H2O <=> Guanosine 3'-phosphate (R05135, EC 3.1.4.16). Catalysed by 2',3'-cyclic-nucleotide 2'-phosphodiesterase / 3'-nucleotidase: T8J41_13615; 2',3'-cyclic-nucleotide 2'-phosphodiesterase: T8J41_08500.
Guanosine 3'-phosphate => Guanosine. Guanosine 3'-phosphate + H2O <=> Guanosine + Orthophosphate (R02148, EC 3.1.3.6). Catalysed by 2',3'-cyclic-nucleotide 2'-phosphodiesterase / 3'-nucleotidase: T8J41_13615; 5'/3'-nucleotidase: surE, T8J41_22410.
Sulfate => Adenylyl sulfate. ATP + Sulfate <=> Diphosphate + Adenylyl sulfate (R00529, EC 2.7.7.4). Catalysed by bifunctional enzyme CysN/CysC: cysN (T8J41_19070); sulfate adenylyltransferase subunit 2: cysD (T8J41_19075).
Adenylyl sulfate => 3'-Phosphoadenylyl sulfate. ATP + Adenylyl sulfate <=> ADP + 3'-Phosphoadenylyl sulfate (R00509, EC 2.7.1.25). Catalysed by bifunctional enzyme CysN/CysC: cysN.

## Modules complete in this genome
De novo purine biosynthesis, PRPP + glutamine => IMP (M00048)
Adenine ribonucleotide biosynthesis, IMP => ADP,ATP (M00049)
Guanine ribonucleotide biosynthesis, IMP => GDP,GTP (M00050)
PRPP biosynthesis, ribose-5P => PRPP (M00005)
Guanine ribonucleotide degradation, GMP => Urate (M00959)
Adenine ribonucleotide degradation, AMP => Urate (M00958)
